A KEGG organism pathway
Organism: Streptomyces leeuwenhoekii (Prokaryotes > Bacteria > Actinomycetota > Streptomyces)
Derived from the reference map by orthology, which does not show that the pathway is active here.

[Genes]
- sle_51410: 30S ribosomal protein S1 [K02945]
- sle_20390: 30S ribosomal protein S2 [K02967]
- sle_29580: 30S ribosomal protein S3 [K02982]
- sle_56050: 30S ribosomal protein S4 [K02986]
- sle_29470: 30S ribosomal protein S5 [K02988]
- sle_36230: 30S ribosomal protein S6 [K02990]
- sle_29780: 30S ribosomal protein S7 [K02992]
- sle_29500: 30S ribosomal protein S8 [K02994]
- sle_29300: 30S ribosomal protein S9 [K02996]
- sle_29650: 30S ribosomal protein S10 [K02946]
- sle_29370: 30S ribosomal protein S11 [K02948]
- sle_29790: 30S ribosomal protein S12 [K02950]
- sle_29380: 30S ribosomal protein S13 [K02952]
- sle_29510: 30S ribosomal protein S14 type Z [K02954]
- sle_32480: 30S ribosomal protein S14 [K02954]
- sle_19330: 30S ribosomal protein S15 [K02956]
- sle_20560: 30S ribosomal protein S16 [K02959]
- sle_29550: 30S ribosomal protein S17 [K02961]
- sle_36250: 30S ribosomal protein S18 1 [K02963]
- sle_32430: 30S ribosomal protein S18 2 [K02963]
- sle_29600: 30S ribosomal protein S19 [K02965]
- sle_46740: 30S ribosomal protein S20 [K02968]
- sle_29880: 50S ribosomal protein L1 [K02863]
- sle_29610: 50S ribosomal protein L2 [K02886]
- sle_29640: 50S ribosomal protein L3 [K02906]
- sle_29630: 50S ribosomal protein L4 [K02926]
- sle_29520: 50S ribosomal protein L5 [K02931]
- sle_29490: 50S ribosomal protein L6 [K02933]
- sle_29850: 50S ribosomal protein L7/L12 [K02935]
- sle_36260: 50S ribosomal protein L9 [K02939]
- sle_29860: 50S ribosomal protein L10 [K02864]
- sle_29890: 50S ribosomal protein L11 [K02867]
- sle_29310: 50S ribosomal protein L13 [K02871]
- sle_29540: 50S ribosomal protein L14 [K02874]
- sle_29450: 50S ribosomal protein L15 [K02876]
- sle_29570: 50S ribosomal protein L16 [K02878]
- sle_29350: 50S ribosomal protein L17 [K02879]
- sle_29480: 50S ribosomal protein L18 [K02881]
- sle_20520: 50S ribosomal protein L19 [K02884]
- sle_55150: 50S ribosomal protein L20 [K02887]
- sle_46400: 50S ribosomal protein L21 [K02888]
- sle_29590: 50S ribosomal protein L22 [K02890]
- sle_29620: 50S ribosomal protein L23 [K02892]
- sle_29530: 50S ribosomal protein L24 [K02895]
- sle_41560: 50S ribosomal protein L25 [K02897]
- sle_46410: 50S ribosomal protein L27 [K02899]
- sle_20890: 50S ribosomal protein L28-1 [K02902]
- sle_32470: 50S ribosomal protein L28-2 [K02902]
- sle_29560: 50S ribosomal protein L29 [K02904]
- sle_29460: 50S ribosomal protein L30 [K02907]
- sle_23010: 50S ribosomal protein L31 [K02909]
- sle_59310: 50S ribosomal protein L31 type [K02909]
- sle_32450: 50S ribosomal protein L31 type [K02909]
- sle_20820: 50S ribosomal protein L32-1 [K02911]
- sle_06900: 50S ribosomal protein L32-2 [K02911]
- sle_30020: 50S ribosomal protein L33 2 [K02913]
- sle_32460: 50S ribosomal protein L33 1 [K02913]
- sle_35980: 50S ribosomal protein L34 [K02914]
- sle_55140: 50S ribosomal protein L35 [K02916]
- sle_29390: 50S ribosomal protein L36 1 [K02919]
- sle_31726: Small Subunit Ribosomal RNA; ssuRNA; SSU ribosomal RNA [K01977]
- sle_19226: Small Subunit Ribosomal RNA; ssuRNA; SSU ribosomal RNA [K01977]
- sle_57074: Small Subunit Ribosomal RNA; ssuRNA; SSU ribosomal RNA [K01977]
- sle_37804: Small Subunit Ribosomal RNA; ssuRNA; SSU ribosomal RNA [K01977]
- sle_37805: Large Subunit Ribosomal RNA; lsuRNA; LSU ribosomal RNA [K01980]
- sle_31725: Large Subunit Ribosomal RNA; lsuRNA; LSU ribosomal RNA [K01980]
- sle_37806: 5S RNA [K01985]
- sle_19224: 5S RNA [K01985]
- sle_33305: 5S RNA [K01985]

Name of this pathway: Ribosome - Streptomyces leeuwenhoekii
KEGG pathway sle03010
Class: Genetic Information Processing > Translation
